AGORA2 Bacteroides fragilis ERR2221268: Ubiquinone and other terpenoid-quinone biosynthesis
Organism: Bacteroides fragilis ERR2221268
23 reactions and 5 genes.

reaction | equation | compartment | EC | gene rule | PMID
CHRPL: Chorismate pyruvate lyase | chorismate → 4-hydroxybenzoate + Pyruvate | cytosol | 4.1.3.40 | - | -
HBZOPT: Hydroxybenzoate octaprenyltransferase | 4-hydroxybenzoate + all-trans-Octaprenyl diphosphate → 3-Octaprenyl-4-hydroxybenzoate + Diphosphate | cytosol | 2.5.1.39 | - | -
OPHBDC: Octaprenyl-hydroxybenzoate decarboxylase | 3-Octaprenyl-4-hydroxybenzoate + H+ → 2-Octaprenylphenol + CO2 | cytosol | 4.1.1.- | - | -
OPHHX3: 2-Octaprenylphenol hydroxylase (anaerobic) | 2-Octaprenylphenol + 2 ATP + 3 H2O + NAD+ → 2-Octaprenyl-6-hydroxyphenol + 2 ADP + 3 H+ + NADH + 2 phosphate | cytosol | - | - | -
OHPHM: 2-octaprenyl-6-hydroxyphenol methylase | 2-Octaprenyl-6-hydroxyphenol + S-Adenosyl-L-methionine → 2-Octaprenyl-6-methoxyphenol + S-Adenosyl-L-homocysteine + H+ | cytosol | 2.1.1.222, 2.1.1.64 | - | -
OMPHHX3: 2-octaprenyl-6-methoxyphenol hydroxylase (anaerobic) | 2-Octaprenyl-6-methoxyphenol + 2 ATP + 3 H2O + NAD+ → 2-Octaprenyl-6-methoxy-1,4-benzoquinol + 2 ADP + 3 H+ + NADH + 2 phosphate | cytosol | 1.14.13.- | - | -
OMBZLM: 2-Octaprenyl-6-methoxy-benzoquinol methylase | 2-Octaprenyl-6-methoxy-1,4-benzoquinol + S-Adenosyl-L-methionine → 2-Octaprenyl-3-methyl-6-methoxy- 1,4-benzoquinol + S-Adenosyl-L-homocysteine + H+ | cytosol | 2.1.1.201 | - | -
OMMBLHX3: 2-Octaprenyl-3-methyl-6-methoxy-1,4-benzoquinol hydroxylase (anaerobic) | 2-Octaprenyl-3-methyl-6-methoxy- 1,4-benzoquinol + 2 ATP + 3 H2O + NAD+ → 2-Octaprenyl-3-methyl-5-hydroxy-6-methoxy-1,4-benzoquinol + 2 ADP + 3 H+ + NADH + 2 phosphate | cytosol | 1.14.13.- | - | -
DMQMT: 3-Dimethylubiquinonol 3-methyltransferase | 2-Octaprenyl-3-methyl-5-hydroxy-6-methoxy-1,4-benzoquinol + S-Adenosyl-L-methionine → S-Adenosyl-L-homocysteine + H+ + Ubiquinol-8 | cytosol | 2.1.1.64 | - | -
AMMQT72: S-adenosylmethione,2-demthylmenaquinone methyltransferase (menaquinone 7) | S-Adenosyl-L-homocysteine + Menaquinol 7 + NADP+ → 2-Demethylmenaquinone 7 + S-Adenosyl-L-methionine + NADPH | cytosol | - | - | -
DHNAOT7: 1,4-dihydroxy-2-naphthoate polyprenyltransferase | 2-Demethylmenaquinone 7 + CO2 + NADH + Diphosphate → 1,4-Dihydroxy-2-naphthoate + all-trans-Heptaprenyl diphosphate + NAD+ | cytosol | 2.5.1.74 | - | -
DHNAOT: 1,4-dihydroxy-2-naphthoate octaprenyltransferase | 1,4-Dihydroxy-2-naphthoate + all-trans-Octaprenyl diphosphate → 2-Demethylmenaquinone 8 + CO2 + H+ + Diphosphate | cytosol | - | - | -
AMMQT8r: S-adenosylmethione:2-demthylmenaquinone methyltransferase (menaquinone 8) | 2-Demethylmenaquinone 8 + S-Adenosyl-L-methionine ⇌ S-Adenosyl-L-homocysteine + H+ + Menaquinone 8 | cytosol | - | - | -
DHNAOT4: 1,4-dihydroxy-2-naphthoate octaprenyltransferase | 1,4-Dihydroxy-2-naphthoate + H+ + all-trans-Octaprenyl diphosphate → 2-Demethylmenaquinol 8 + CO2 + Diphosphate | cytosol | 2.5.1.74 | - | -
AMMQLT8: S-adenosylmethione:2-demthylmenaquinole methyltransferase (menaquinone 8) | 2-Demethylmenaquinol 8 + S-Adenosyl-L-methionine → S-Adenosyl-L-homocysteine + H+ + Menaquinol 8 | cytosol | 2.1.1.163 | - | -
2S6HCC: 2 succinyl 6 hydroxy 2 4 cyclohexadiene 1 carboxylate synthase | 2-Oxoglutarate + H+ + Isochorismate ⇌ 2-Succinyl-6-hydroxy-2,4-cyclohexadiene-1-carboxylate + CO2 + Pyruvate | cytosol | 4.2.99.20, 2.2.1.9 | - | -
SUCBZS: O-succinylbenzoate-CoA synthase | 2-Succinyl-6-hydroxy-2,4-cyclohexadiene-1-carboxylate → H2O + o-Succinylbenzoate | cytosol | 4.2.1.- | ERR2221268.contigs.RAST.CDS.4332 | -
SUCBZL: o-succinylbenzoate-CoA ligase | ATP + CoA + o-Succinylbenzoate → AMP + Diphosphate + O-Succinylbenzoyl-CoA | cytosol | 6.2.1.26 | ERR2221268.contigs.RAST.CDS.4331 | -
DHNAS: 1,4-dihydroxy-2-naphthoyl-CoA synthase | H+ + O-Succinylbenzoyl-CoA → 1,4-Dihydroxy-2-naphthoyl-CoA + H2O | cytosol | - | ERR2221268.contigs.RAST.CDS.4333 | -
NCOAH: 1,4-dihydroxy-2-naphthoyl-CoA hydrolase | 1,4-Dihydroxy-2-naphthoyl-CoA + H2O → CoA + 1,4-Dihydroxy-2-naphthoate + H+ | cytosol | - | - | -
NPHS: naphthoate synthase | O-Succinylbenzoyl-CoA → CoA + 1,4-Dihydroxy-2-naphthoate | cytosol | 4.1.3.36 | ERR2221268.contigs.RAST.CDS.4333 | -
ICHORS: isochorismate synthase | chorismate ⇌ Isochorismate | cytosol | 5.4.99.6 | ERR2221268.contigs.RAST.CDS.4336 or ERR2221268.contigs.RAST.CDS.4336 | -
SEPHCHS: 2-succinyl-5-enolpyruvyl-6-hydroxy-3-cyclohexene-1-carboxylic-acid synthase | 2-Oxoglutarate + H+ + Isochorismate → 2-Succinyl-5-enolpyruvyl-6-hydroxy-3-cyclohexene-1-carboxylate + CO2 | cytosol | 2.2.1.9 | ERR2221268.contigs.RAST.CDS.4335 | -

Genes: ERR2221268.contigs.RAST.CDS.4333, ERR2221268.contigs.RAST.CDS.4336, ERR2221268.contigs.RAST.CDS.4335, ERR2221268.contigs.RAST.CDS.4331, ERR2221268.contigs.RAST.CDS.4332